LPS lipid A biosynthesis in Vagococcus carniphilus

Class: Bacterial outer membrane biogenesis. Proteins placed by automatic annotation (unreviewed entries).

Member: UDP-N-acetylglucosamine diphosphorylase (EC 2.7.7.23); glucosamine-1-phosphate N-acetyltransferase (EC 2.3.1.157). Genes: glmU (CBF28_09190, A0A430B0A7)
  N-acetyl-alpha-D-glucosamine 1-phosphate + UTP + H(+) = UDP-N-acetyl-alpha-D-glucosamine + diphosphate [RHEA:13509]
  alpha-D-glucosamine 1-phosphate + acetyl-CoA = N-acetyl-alpha-D-glucosamine 1-phosphate + CoA + H(+) [RHEA:13725]
